Glycerophospholipid metabolism in Bartonella henselae str Houston 1
Subsystem of EMBL GEMs Bartonella henselae str Houston 1, a genome-scale metabolic model of Bartonella henselae str Houston 1. It holds 104 reactions and 12 genes.
The model file names no subsystems; reactions are grouped by the subsystem or pathway that their identifiers have in BiGG, VMH, KEGG or MetaCyc, so a group may be only a fragment of its pathway.

reaction | equation | compartment | EC | gene rule | PMID
Acyl-(acyl carrier protein):phosphate acyltransferase (C12:0) | Dodecanoyl-ACP (n-C12:0ACP) + H+ + Phosphate => Acyl carrier protein + Dodecanoly-phosphate (n-C12:0) | cytosol | - | plsX [WP_011180664_1] or (K8O99_RS01885 [WP_011180466_1] and plsX [WP_011180664_1]) | -
Acyl-phosphate:glycerol-3-phosphate acyltransferase (C12:0) | Dodecanoly-phosphate (n-C12:0) + Glycerol 3-phosphate => 1-dodecanoyl-sn-glycerol 3-phosphate + H+ + Phosphate | cytosol | - | plsY [WP_011180713_1] | -
1-tetradecanoyl-sn-glycerol 3-phosphate O-acyltransferase (n-C12:0) | 1-dodecanoyl-sn-glycerol 3-phosphate + Dodecanoyl-ACP (n-C12:0ACP) => Acyl carrier protein + 1,2-didodecanoyl-sn-glycerol 3-phosphate | cytosol | 2.3.1.51 | - | -
CDP-diacylglycerol synthetase (n-C12:0) | CTP + H+ + 1,2-didodecanoyl-sn-glycerol 3-phosphate => CDP-1,2-didodecanoylglycerol + Diphosphate | cytosol | 2.7.7.41 | K8O99_RS04240 [WP_011180550_1] | -
Phosphatidylglycerol synthase (n-C12:0) | CDP-1,2-didodecanoylglycerol + Glycerol 3-phosphate => CMP + H+ + Phosphatidylglycerophosphate (didodecanoyl, n-C12:0) | cytosol | 2.7.8.5 | pgsA [WP_011180484_1] | -
Phosphatidylglycerol phosphate phosphatase (n-C14:0) | H2O + Phosphatidylglycerophosphate (didodecanoyl, n-C12:0) => Phosphatidylglycerol (didodecanoyl, n-C12:0) + Phosphate | cytosol | 3.1.3.27 | - | -
Phosphatidylserine syntase (n-C12:0) | CDP-1,2-didodecanoylglycerol + L-Serine => CMP + H+ + Phosphatidylserine (didodecanoyl, n-C12:0) | cytosol | 2.7.8.8 | - | -
Phosphatidylserine decarboxylase (n-C12:0) | H+ + Phosphatidylserine (didodecanoyl, n-C12:0) => CO2 + Phosphatidylethanolamine (didodecanoyl, n-C12:0) | cytosol | 4.1.1.65 | K8O99_RS01815 [WP_011180452_1] | -
Acyl-(acyl carrier protein):phosphate acyltransferase (C14:0) | H+ + Myristoyl-ACP (n-C14:0ACP) + Phosphate => Acyl carrier protein + Tetradecanoyl-phosphate (n-C14:0) | cytosol | - | plsX [WP_011180664_1] or (K8O99_RS01885 [WP_011180466_1] and plsX [WP_011180664_1]) | -
Acyl-phosphate:glycerol-3-phosphate acyltransferase (C14:0) | Glycerol 3-phosphate + Tetradecanoyl-phosphate (n-C14:0) => 1-tetradecanoyl-sn-glycerol 3-phosphate + H+ + Phosphate | cytosol | - | plsY [WP_011180713_1] | -
1-tetradecanoyl-sn-glycerol 3-phosphate O-acyltransferase (n-C14:0) | 1-tetradecanoyl-sn-glycerol 3-phosphate + Myristoyl-ACP (n-C14:0ACP) => Acyl carrier protein + 1,2-ditetradecanoyl-sn-glycerol 3-phosphate | cytosol | 2.3.1.51 | - | -
CDP-diacylglycerol synthetase (n-C14:0) | CTP + H+ + 1,2-ditetradecanoyl-sn-glycerol 3-phosphate => CDP-1,2-ditetradecanoylglycerol + Diphosphate | cytosol | 2.7.7.41 | K8O99_RS04240 [WP_011180550_1] | -
Phosphatidylglycerol synthase (n-C14:0) | CDP-1,2-ditetradecanoylglycerol + Glycerol 3-phosphate => CMP + H+ + Phosphatidylglycerophosphate (ditetradecanoyl, n-C14:0) | cytosol | - | pgsA [WP_011180484_1] | -
Phosphatidylglycerol phosphate phosphatase (n-C14:0) | H2O + Phosphatidylglycerophosphate (ditetradecanoyl, n-C14:0) => Phosphatidylglycerol (ditetradecanoyl, n-C14:0) + Phosphate | cytosol | - | - | -
Acyl-(acyl carrier protein):phosphate acyltransferase (C14:1) | H+ + Phosphate + Cis-tetradec-7-enoyl-[acyl-carrier protein] (n-C14:1) => Acyl carrier protein + Tetradecanoyl-phosphate (n-C14:1) | cytosol | - | plsX [WP_011180664_1] or (K8O99_RS01885 [WP_011180466_1] and plsX [WP_011180664_1]) | -
Acyl-phosphate:glycerol-3-phosphate acyltransferase (C14:1) | Glycerol 3-phosphate + Tetradecanoyl-phosphate (n-C14:1) => 1-tetradec-7-enoyl-sn-glycerol 3-phosphate + H+ + Phosphate | cytosol | - | plsY [WP_011180713_1] | -
1-tetradec-7-enoyl-sn-glycerol 3-phosphate O-acyltransferase (n-C14:1) | 1-tetradec-7-enoyl-sn-glycerol 3-phosphate + Cis-tetradec-7-enoyl-[acyl-carrier protein] (n-C14:1) => Acyl carrier protein + 1,2-ditetradec-7-enoyl-sn-glycerol 3-phosphate | cytosol | 2.3.1.51 | - | -
CDP-diacylglycerol synthetase (n-C14:1) | CTP + H+ + 1,2-ditetradec-7-enoyl-sn-glycerol 3-phosphate => CDP-1,2-ditetradec-7-enoylglycerol + Diphosphate | cytosol | 2.7.7.41 | K8O99_RS04240 [WP_011180550_1] | -
Phosphatidylglycerol synthase (n-C14:1) | CDP-1,2-ditetradec-7-enoylglycerol + Glycerol 3-phosphate => CMP + H+ + Phosphatidylglycerophosphate (ditetradec-7-enoyl, n-C14:1) | cytosol | - | pgsA [WP_011180484_1] | -
Phosphatidylglycerol phosphate phosphatase (n-C14:1) | H2O + Phosphatidylglycerophosphate (ditetradec-7-enoyl, n-C14:1) => Phosphatidylglycerol (ditetradec-7-enoyl, n-C14:1) + Phosphate | cytosol | - | - | -
Acyl-(acyl carrier protein):phosphate acyltransferase (C16:0) | H+ + Palmitoyl-ACP (n-C16:0ACP) + Phosphate => Acyl carrier protein + Hexadecanoyl-phosphate (n-C16:0) | cytosol | - | plsX [WP_011180664_1] or (K8O99_RS01885 [WP_011180466_1] and plsX [WP_011180664_1]) | -
Acyl-phosphate:glycerol-3-phosphate acyltransferase (C16:0) | Glycerol 3-phosphate + Hexadecanoyl-phosphate (n-C16:0) => 1-hexadecanoyl-sn-glycerol 3-phosphate + H+ + Phosphate | cytosol | - | plsY [WP_011180713_1] | -
1-hexadecanoyl-sn-glycerol 3-phosphate O-acyltransferase (n-C16:0) | 1-hexadecanoyl-sn-glycerol 3-phosphate + Palmitoyl-ACP (n-C16:0ACP) => Acyl carrier protein + 1,2-dihexadecanoyl-sn-glycerol 3-phosphate | cytosol | 2.3.1.51 | K8O99_RS07295 [WP_011181391_1] | -
CDP-diacylglycerol synthetase (n-C16:0) | CTP + H+ + 1,2-dihexadecanoyl-sn-glycerol 3-phosphate => CDP-1,2-dihexadecanoylglycerol + Diphosphate | cytosol | 2.7.7.41 | K8O99_RS04240 [WP_011180550_1] | -
Phosphatidylglycerol synthase (n-C16:0) | CDP-1,2-dihexadecanoylglycerol + Glycerol 3-phosphate => CMP + H+ + Phosphatidylglycerophosphate (dihexadecanoyl, n-C16:0) | cytosol | 2.7.8.5 | pgsA [WP_011180484_1] | -
Phosphatidylglycerol phosphate phosphatase (n-C16:0) | H2O + Phosphatidylglycerophosphate (dihexadecanoyl, n-C16:0) => Phosphatidylglycerol (dihexadecanoyl, n-C16:0) + Phosphate | cytosol | 3.1.3.27 | - | -
Phosphatidylserine syntase (n-C16:0) | CDP-1,2-dihexadecanoylglycerol + L-Serine => CMP + H+ + Phosphatidylserine (dihexadecanoyl, n-C16:0) | cytosol | 2.7.8.8 | pssA [WP_011180453_1] | -
Phosphatidylserine decarboxylase (n-C16:0) | H+ + Phosphatidylserine (dihexadecanoyl, n-C16:0) => CO2 + Phosphatidylethanolamine (dihexadecanoyl, n-C16:0) | cytosol | 4.1.1.65 | K8O99_RS01815 [WP_011180452_1] | -
Acyl-(acyl carrier protein):phosphate acyltransferase (C16:1) | H+ + Cis-hexadec-9-enoyl-[acyl-carrier protein] (n-C16:1) + Phosphate => Acyl carrier protein + Hexadecanoyl-phosphate (n-C16:1) | cytosol | - | plsX [WP_011180664_1] or (K8O99_RS01885 [WP_011180466_1] and plsX [WP_011180664_1]) | -
Acylphosphatase (C16:1) | H2O + Hexadecanoyl-phosphate (n-C16:1) => 2 H+ + Hexadecenoate (n-C16:1) + Phosphate | cytosol | - | - | -
Acyl-(acyl carrier protein):phosphate acyltransferase (C18:0) | H+ + Octadecanoyl-ACP (n-C18:0ACP) + Phosphate => Acyl carrier protein + Octadecanoyl-phosphate (n-C18:0) | cytosol | - | plsX [WP_011180664_1] or (K8O99_RS01885 [WP_011180466_1] and plsX [WP_011180664_1]) | -
Acyl-phosphate:glycerol-3-phosphate acyltransferase (C18:0) | Glycerol 3-phosphate + Octadecanoyl-phosphate (n-C18:0) => 1-octadecanoyl-sn-glycerol 3-phosphate + H+ + Phosphate | cytosol | - | plsY [WP_011180713_1] | -
1-octadecanoyl-sn-glycerol 3-phosphate O-acyltransferase (n-C18:0) | 1-octadecanoyl-sn-glycerol 3-phosphate + Octadecanoyl-ACP (n-C18:0ACP) => Acyl carrier protein + 1,2-dioctadecanoyl-sn-glycerol 3-phosphate | cytosol | 2.3.1.51 | - | -
CDP-diacylglycerol synthetase (n-C18:0) | CTP + H+ + 1,2-dioctadecanoyl-sn-glycerol 3-phosphate => CDP-1,2-dioctadecanoylglycerol + Diphosphate | cytosol | 2.7.7.41 | K8O99_RS04240 [WP_011180550_1] | -
Phosphatidylglycerol synthase (n-C18:0) | CDP-1,2-dioctadecanoylglycerol + Glycerol 3-phosphate => CMP + H+ + Phosphatidylglycerophosphate (dioctadecanoyl, n-C18:0) | cytosol | 2.7.8.5 | pgsA [WP_011180484_1] | -
Phosphatidylglycerol phosphate phosphatase (n-C18:0) | H2O + Phosphatidylglycerophosphate (dioctadecanoyl, n-C18:0) => Phosphatidylglycerol (dioctadecanoyl, n-C18:0) + Phosphate | cytosol | 3.1.3.27 | - | -
Phosphatidylserine syntase (n-C18:0) | CDP-1,2-dioctadecanoylglycerol + L-Serine => CMP + H+ + Phosphatidylserine (dioctadecanoyl, n-C18:0) | cytosol | 2.7.8.8 | pssA [WP_011180453_1] | -
Phosphatidylserine decarboxylase (n-C18:0) | H+ + Phosphatidylserine (dioctadecanoyl, n-C18:0) => CO2 + Phosphatidylethanolamine (dioctadecanoyl, n-C18:0) | cytosol | 4.1.1.65 | K8O99_RS01815 [WP_011180452_1] | -
Acyl-(acyl carrier protein):phosphate acyltransferase (C18:1) | H+ + Cis-octadec-11-enoyl-[acyl-carrier protein] (n-C18:1) + Phosphate => Acyl carrier protein + Octadecanoyl-phosphate (n-C18:1) | cytosol | - | plsX [WP_011180664_1] or (K8O99_RS01885 [WP_011180466_1] and plsX [WP_011180664_1]) | -
Acyl-phosphate:glycerol-3-phosphate acyltransferase (C18:1) | Glycerol 3-phosphate + Octadecanoyl-phosphate (n-C18:1) => 1-octadec-11-enoyl-sn-glycerol 3-phosphate + H+ + Phosphate | cytosol | - | plsY [WP_011180713_1] | -
1-octadec-7-enoyl-sn-glycerol 3-phosphate O-acyltransferase (n-C18:1) | 1-octadec-11-enoyl-sn-glycerol 3-phosphate + Cis-octadec-11-enoyl-[acyl-carrier protein] (n-C18:1) => Acyl carrier protein + 1,2-dioctadec-11-enoyl-sn-glycerol 3-phosphate | cytosol | 2.3.1.51 | - | -
CDP-diacylglycerol synthetase (n-C18:1) | CTP + H+ + 1,2-dioctadec-11-enoyl-sn-glycerol 3-phosphate => CDP-1,2-dioctadec-11-enoylglycerol + Diphosphate | cytosol | 2.7.7.41 | K8O99_RS04240 [WP_011180550_1] | -
Phosphatidylglycerol synthase (n-C18:1) | CDP-1,2-dioctadec-11-enoylglycerol + Glycerol 3-phosphate => CMP + H+ + Phosphatidylglycerophosphate (dioctadec-11-enoyl, n-C18:1) | cytosol | 2.7.8.5 | pgsA [WP_011180484_1] | -
Phosphatidylglycerol phosphate phosphatase (n-C18:1) | H2O + Phosphatidylglycerophosphate (dioctadec-11-enoyl, n-C18:1) => Phosphatidylglycerol (dioctadec-11-enoyl, n-C18:1) + Phosphate | cytosol | 3.1.3.27 | - | -
Diacylglycerol kinase (n-C12:0) | 1,2-Diacyl-sn-glycerol (didodecanoyl, n-C12:0) + ATP => ADP + H+ + 1,2-didodecanoyl-sn-glycerol 3-phosphate | cytosol | - | - | -
Diacylglycerol kinase (n-C16:1) | 1,2-Diacyl-sn-glycerol (dihexadec-9-enoyl, n-C16:1) + ATP => ADP + H+ + 1,2-dihexadec-9-enoyl-sn-glycerol 3-phosphate | cytosol | - | - | -
CDP-diacylglycerol synthetase (n-C16:1) | CTP + H+ + 1,2-dihexadec-9-enoyl-sn-glycerol 3-phosphate => CDP-1,2-dihexadec-9-enoylglycerol + Diphosphate | cytosol | 2.7.7.41 | K8O99_RS04240 [WP_011180550_1] | -
Phosphatidylglycerol synthase (n-C16:1) | CDP-1,2-dihexadec-9-enoylglycerol + Glycerol 3-phosphate => CMP + H+ + Phosphatidylglycerophosphate (dihexadec-9-enoyl, n-C16:1) | cytosol | 2.7.8.5 | pgsA [WP_011180484_1] | -
Phosphatidylglycerol phosphate phosphatase (n-C16:1) | H2O + Phosphatidylglycerophosphate (dihexadec-9-enoyl, n-C16:1) => Phosphatidylglycerol (dihexadec-9-enoyl, n-C16:1) + Phosphate | cytosol | 3.1.3.27 | - | -
Phosphatidylserine syntase (n-C16:1) | CDP-1,2-dihexadec-9-enoylglycerol + L-Serine => CMP + H+ + Phosphatidylserine (dihexadec-9-enoyl, n-C16:1) | cytosol | 2.7.8.8 | - | -
Phosphatidylserine decarboxylase (n-C16:1) | H+ + Phosphatidylserine (dihexadec-9-enoyl, n-C16:1) => CO2 + Phosphatidylethanolamine (dihexadec-9enoyl, n-C16:1) | cytosol | 4.1.1.65 | K8O99_RS01815 [WP_011180452_1] | -
Diacylglycerol kinase (n-C18:0) | 1,2-Diacyl-sn-glycerol (dioctadecanoyl, n-C18:0) + ATP => ADP + H+ + 1,2-dioctadecanoyl-sn-glycerol 3-phosphate | cytosol | - | - | -
Glycerol-3-phosphate dehydrogenase (NADP) | Dihydroxyacetone phosphate + H+ + NADPH => Glycerol 3-phosphate + NADP+ | cytosol | 1.1.1.94 | gpsA [WP_011180083_1] | -
Glycerophosphodiester phosphodiesterase (Glycerophosphocholine) | Sn-Glycero-3-phosphocholine + H2O => Choline + Glycerol 3-phosphate + H+ | cytosol | 3.1.4.46 | K8O99_RS00170 [WP_034447536_1] | -
Glycerophosphodiester phosphodiesterase (Glycerophosphoserine) | Glycerophosphoserine + H2O => Glycerol 3-phosphate + H+ + L-Serine | cytosol | 3.1.4.46 | K8O99_RS00170 [WP_034447536_1] | -
Glycerophosphodiester phosphodiesterase (Glycerophosphoglycerol) | Glycerophosphoglycerol + H2O => Glycerol + Glycerol 3-phosphate + H+ | cytosol | 3.1.4.46 | K8O99_RS00170 [WP_034447536_1] | -
Glycerophosphodiester phosphodiesterase (Glycerophosphoinositol) | Sn-Glycero-3-phospho-1-inositol + H2O => Glycerol 3-phosphate + H+ + Myo-Inositol | cytosol | 3.1.4.44 | K8O99_RS00170 [WP_034447536_1] | -
Lysophospholipase L2 (2-acylglycerophosphotidate, n-C14:0) | 2-tetradecanoyl-sn-glycerol 3-phosphate + H2O => Glycerol 3-phosphate + 2 H+ + Tetradecanoate (n-C14:0) | cytosol | 3.1.1.5 | - | -
2-acyl-glycerophospho-ethanolamine acyltransferase (n-C14:0) | 2-Acyl-sn-glycero-3-phosphoethanolamine (n-C14:0) + ATP + Tetradecanoate (n-C14:0) => AMP + Phosphatidylethanolamine (ditetradecanoyl, n-C14:0) + Diphosphate | cytosol | - | K8O99_RS07540 [WP_011179979_1] | -
Lysophospholipase L2 (2-acylglycerophosphotidate, n-C16:0) | 2-hexadecanoyl-sn-glycerol 3-phosphate + H2O => Glycerol 3-phosphate + 2 H+ + Hexadecanoate (n-C16:0) | cytosol | 3.1.1.5 | - | -
2-acyl-glycerophospho-ethanolamine acyltransferase (n-C16:0) | 2-Acyl-sn-glycero-3-phosphoethanolamine (n-C16:0) + ATP + Hexadecanoate (n-C16:0) => AMP + Phosphatidylethanolamine (dihexadecanoyl, n-C16:0) + Diphosphate | cytosol | 2.3.1.40 | K8O99_RS07540 [WP_011179979_1] | -
Lysophospholipase L2 (2-acylglycerophosphotidate, n-C18:0) | 2-octadecanoyl-sn-glycerol 3-phosphate + H2O => Glycerol 3-phosphate + 2 H+ + Octadecanoate (n-C18:0) | cytosol | 3.1.1.5 | - | -
2-acyl-glycerophospho-ethanolamine acyltransferase (n-C18:0) | 2-Acyl-sn-glycero-3-phosphoethanolamine (n-C18:0) + ATP + Octadecanoate (n-C18:0) => AMP + Phosphatidylethanolamine (dioctadecanoyl, n-C18:0) + Diphosphate | cytosol | 2.3.1.40 | K8O99_RS07540 [WP_011179979_1] | -
Lysophospholipase L2 (2-acylglycerophosphotidate, n-C18:1) | 2-octadec-11-enoyl-sn-glycerol 3-phosphate + H2O => Glycerol 3-phosphate + 2 H+ + Octadecenoate (n-C18:1) | cytosol | - | - | -
2-acyl-glycerophospho-ethanolamine acyltransferase (n-C18:1) | 2-Acyl-sn-glycero-3-phosphoethanolamine (n-C18:1) + ATP + Octadecenoate (n-C18:1) => AMP + Phosphatidylethanolamine (dioctadec-11-enoyl, n-C18:1) + Diphosphate | cytosol | - | K8O99_RS07540 [WP_011179979_1] | -
Lysophospholipase L2 (2-acylglycerophosphoethanolamine, n-C12:0) | 2-Acyl-sn-glycero-3-phosphoethanolamine (n-C12:0) + H2O => Dodecanoate (n-C12:0) + Sn-Glycero-3-phosphoethanolamine + H+ | cytosol | - | - | -
Glycerophosphodiester phosphodiesterase (Glycerophosphoethanolamine) | Sn-Glycero-3-phosphoethanolamine + H2O => Ethanolamine + Glycerol 3-phosphate + H+ | cytosol | 3.1.4.46 | K8O99_RS00170 [WP_034447536_1] | -
Lysophospholipase L2 (2-acylglycerophosphoethanolamine, n-C18:0) | 2-Acyl-sn-glycero-3-phosphoethanolamine (n-C18:0) + H2O => Sn-Glycero-3-phosphoethanolamine + H+ + Octadecanoate (n-C18:0) | cytosol | 3.1.1.5 | - | -
Phosphatidylglycerol phosphate phosphatase (periplasm, n-C14:0) | H2O + Phosphatidylglycerophosphate (didodecanoyl, n-C12:0) => Phosphatidylglycerol (didodecanoyl, n-C12:0) + Phosphate | periplasm | 3.1.3.27 | - | -
Cardiolipin synthase (periplasmic, n-C12:0) | 2 Phosphatidylglycerol (didodecanoyl, n-C12:0) <=> Cardiolipin (tetradodecanoyl, n-C12:0) + Glycerol | periplasm | - | K8O99_RS00145 [WP_011180131_1] | -
Cardiolipin hydrolase (periplasm, n-C12:0) | Cardiolipin (tetradodecanoyl, n-C12:0) + H2O => H+ + 1,2-didodecanoyl-sn-glycerol 3-phosphate + Phosphatidylglycerol (didodecanoyl, n-C12:0) | periplasm | - | - | -
Phosphatidate phosphatase (periplasmic, n-C12:0) | H2O + 1,2-didodecanoyl-sn-glycerol 3-phosphate => 1,2-Diacyl-sn-glycerol (didodecanoyl, n-C12:0) + Phosphate | periplasm | - | - | -
Cardiolipin synthase (periplasmic, n-C14:0) | 2 Phosphatidylglycerol (ditetradecanoyl, n-C14:0) <=> Cardiolipin (tetratetradecanoyl, n-C14:0) + Glycerol | periplasm | - | K8O99_RS00145 [WP_011180131_1] | -
Cardiolipin hydrolase (periplasm, n-C14:0) | Cardiolipin (tetratetradecanoyl, n-C14:0) + H2O => H+ + 1,2-ditetradecanoyl-sn-glycerol 3-phosphate + Phosphatidylglycerol (ditetradecanoyl, n-C14:0) | periplasm | - | - | -
Phospholipase A1 (phosphatidate, n-C14:0) (periplasm) | H2O + 1,2-ditetradecanoyl-sn-glycerol 3-phosphate => 2-tetradecanoyl-sn-glycerol 3-phosphate + Tetradecanoate (n-C14:0) | periplasm | 3.1.1.32 | - | -
Cardiolipin synthase (periplasmic, n-C14:1) | 2 Phosphatidylglycerol (ditetradec-7-enoyl, n-C14:1) <=> Cardiolipin (tetratetradec-7-enoyl, n-C14:1) + Glycerol | periplasm | - | K8O99_RS00145 [WP_011180131_1] | -
Cardiolipin hydrolase (periplasm, n-C14:1) | Cardiolipin (tetratetradec-7-enoyl, n-C14:1) + H2O => H+ + 1,2-ditetradec-7-enoyl-sn-glycerol 3-phosphate + Phosphatidylglycerol (ditetradec-7-enoyl, n-C14:1) | periplasm | - | - | -
Phospholipase A2 (phosphatidate, n-C14:1) (periplasm) | H2O + 1,2-ditetradec-7-enoyl-sn-glycerol 3-phosphate => 1-tetradec-7-enoyl-sn-glycerol 3-phosphate + H+ + Tetradecenoate (n-C14:1) | periplasm | 3.1.1.4 | - | -
Lysophospholipase L1 (2-acylglycerophosphotidate, n-C14:1) (periplasm) | 1-tetradec-7-enoyl-sn-glycerol 3-phosphate + H2O => Glycerol 3-phosphate + H+ + Tetradecenoate (n-C14:1) | periplasm | 3.1.1.5 | - | -
Cardiolipin synthase (periplasmic, n-C16:0) | 2 Phosphatidylglycerol (dihexadecanoyl, n-C16:0) <=> Cardiolipin (tetrahexadecanoyl, n-C16:0) + Glycerol | periplasm | - | K8O99_RS00145 [WP_011180131_1] | -
Cardiolipin hydrolase (periplasm, n-C16:0) | Cardiolipin (tetrahexadecanoyl, n-C16:0) + H2O => H+ + 1,2-dihexadecanoyl-sn-glycerol 3-phosphate + Phosphatidylglycerol (dihexadecanoyl, n-C16:0) | periplasm | - | - | -
Phospholipase A1 (phosphatidate, n-C16:0) (periplasm) | H2O + 1,2-dihexadecanoyl-sn-glycerol 3-phosphate => 2-hexadecanoyl-sn-glycerol 3-phosphate + Hexadecanoate (n-C16:0) | periplasm | 3.1.1.32 | - | -
Cardiolipin synthase (periplasmic, n-C16:1) | 2 Phosphatidylglycerol (dihexadec-9-enoyl, n-C16:1) <=> Cardiolipin (tetrahexadec-9-enoyl, n-C16:1) + Glycerol | periplasm | - | K8O99_RS00145 [WP_011180131_1] | -
Cardiolipin hydrolase (periplasm, n-C16:1) | Cardiolipin (tetrahexadec-9-enoyl, n-C16:1) + H2O => H+ + 1,2-dihexadec-9-enoyl-sn-glycerol 3-phosphate + Phosphatidylglycerol (dihexadec-9-enoyl, n-C16:1) | periplasm | - | - | -
Phosphatidate phosphatase (periplasmic, n-C16:1) | H2O + 1,2-dihexadec-9-enoyl-sn-glycerol 3-phosphate => 1,2-Diacyl-sn-glycerol (dihexadec-9-enoyl, n-C16:1) + Phosphate | periplasm | - | - | -
Cardiolipin synthase (periplasmic, n-C18:0) | 2 Phosphatidylglycerol (dioctadecanoyl, n-C18:0) <=> Cardiolipin (tetraoctadecanoyl, n-C18:0) + Glycerol | periplasm | - | K8O99_RS00145 [WP_011180131_1] | -
Cardiolipin hydrolase (periplasm, n-C18:0) | Cardiolipin (tetraoctadecanoyl, n-C18:0) + H2O => H+ + 1,2-dioctadecanoyl-sn-glycerol 3-phosphate + Phosphatidylglycerol (dioctadecanoyl, n-C18:0) | periplasm | - | - | -
Phosphatidate phosphatase (periplasmic, n-C18:0) | H2O + 1,2-dioctadecanoyl-sn-glycerol 3-phosphate => 1,2-Diacyl-sn-glycerol (dioctadecanoyl, n-C18:0) + Phosphate | periplasm | - | - | -
Phospholipase A1 (phosphatidate, n-C18:0) (periplasm) | H2O + 1,2-dioctadecanoyl-sn-glycerol 3-phosphate => 2-octadecanoyl-sn-glycerol 3-phosphate + Octadecanoate (n-C18:0) | periplasm | 3.1.1.32 | - | -
Cardiolipin synthase (periplasmic, n-C18:1) | 2 Phosphatidylglycerol (dioctadec-11-enoyl, n-C18:1) <=> Cardiolipin (tetraoctadec-11-enoyl, n-C18:1) + Glycerol | periplasm | - | K8O99_RS00145 [WP_011180131_1] | -
Cardiolipin hydrolase (periplasm, n-C18:1) | Cardiolipin (tetraoctadec-11-enoyl, n-C18:1) + H2O => H+ + 1,2-dioctadec-11-enoyl-sn-glycerol 3-phosphate + Phosphatidylglycerol (dioctadec-11-enoyl, n-C18:1) | periplasm | - | - | -
Phospholipase A1 (phosphatidate, n-C18:1) (periplasm) | H2O + 1,2-dioctadec-11-enoyl-sn-glycerol 3-phosphate => 2-octadec-11-enoyl-sn-glycerol 3-phosphate + Octadecenoate (n-C18:1) | periplasm | - | - | -
Phosphatidylglycerol phosphate phosphatase (periplasm, n-C14:0) | H2O + Phosphatidylglycerophosphate (ditetradecanoyl, n-C14:0) => Phosphatidylglycerol (ditetradecanoyl, n-C14:0) + Phosphate | periplasm | - | - | -
Phosphatidylglycerol phosphate phosphatase (periplasm, n-C16:0) | H2O + Phosphatidylglycerophosphate (dihexadecanoyl, n-C16:0) => Phosphatidylglycerol (dihexadecanoyl, n-C16:0) + Phosphate | periplasm | 3.1.3.27 | - | -
Phosphatidylglycerol phosphate phosphatase (periplasm, n-C16:1) | H2O + Phosphatidylglycerophosphate (dihexadec-9-enoyl, n-C16:1) => Phosphatidylglycerol (dihexadec-9-enoyl, n-C16:1) + Phosphate | periplasm | 3.1.3.27 | - | -
Phosphatidylglycerol phosphate phosphatase (periplasm, n-C18:0) | H2O + Phosphatidylglycerophosphate (dioctadecanoyl, n-C18:0) => Phosphatidylglycerol (dioctadecanoyl, n-C18:0) + Phosphate | periplasm | 3.1.3.27 | - | -
Phosphatidylglycerol phosphate phosphatase (periplasm, n-C18:1) | H2O + Phosphatidylglycerophosphate (dioctadec-11-enoyl, n-C18:1) => Phosphatidylglycerol (dioctadec-11-enoyl, n-C18:1) + Phosphate | periplasm | 3.1.3.27 | - | -
Phospholipase A1 (phosphatidylethanolamine, n-C12:0) (periplasm) | H2O + Phosphatidylethanolamine (didodecanoyl, n-C12:0) => 2-Acyl-sn-glycero-3-phosphoethanolamine (n-C12:0) + Dodecanoate (n-C12:0) + H+ | periplasm | - | - | -
Phospholipase A1 (phosphatidylethanolamine, n-C14:0) (periplasm) | H2O + Phosphatidylethanolamine (ditetradecanoyl, n-C14:0) => 2-Acyl-sn-glycero-3-phosphoethanolamine (n-C14:0) + H+ + Tetradecanoate (n-C14:0) | periplasm | - | - | -
Phospholipase A1 (phosphatidylethanolamine, n-C18:0) (periplasm) | H2O + Phosphatidylethanolamine (dioctadecanoyl, n-C18:0) => 2-Acyl-sn-glycero-3-phosphoethanolamine (n-C18:0) + H+ + Octadecanoate (n-C18:0) | periplasm | 3.1.1.32 | - | -
Phospholipase A1 (phosphatidylethanolamine, n-C18:1) (periplasm) | H2O + Phosphatidylethanolamine (dioctadec-11-enoyl, n-C18:1) => 2-Acyl-sn-glycero-3-phosphoethanolamine (n-C18:1) + H+ + Octadecenoate (n-C18:1) | periplasm | - | - | -
Phospholipase A2 (phosphatidylethanolamine, n-C16:0) (periplasm) | H2O + Phosphatidylethanolamine (dihexadecanoyl, n-C16:0) => 1-Acyl-sn-glycero-3-phosphoethanolamine (n-C16:0) + H+ + Hexadecanoate (n-C16:0) | periplasm | - | - | -
Lysophospholipase L1 (2-acylglycerophosphoethanolamine, n-C16:0) (periplasm) | 1-Acyl-sn-glycero-3-phosphoethanolamine (n-C16:0) + H2O => Sn-Glycero-3-phosphoethanolamine + H+ + Hexadecanoate (n-C16:0) | periplasm | - | - | -
Sulfite reductase | 5 H+ + 3 NADH + Sulfite => 3 H2O + Hydrogen sulfide + 3 NAD+ | cytosol | - | - | -